Galactose metabolism in Flavobacterium sediminis

Class: Carbohydrate metabolism. Proteins placed by automatic annotation (unreviewed entries).

Member: UDP-glucose 4-epimerase (EC 5.1.3.2). Genes: galE (DI487_09275, A0A2U8QVV7)
  UDP-alpha-D-glucose = UDP-alpha-D-galactose [RHEA:22168]
